Glutathione metabolism in Thalassospira lohafexi

Class: Sulfur metabolism. Proteins placed by automatic annotation (unreviewed entries).

Member: glutathione gamma-glutamate hydrolase (EC 3.4.19.13); gamma-glutamyltransferase (EC 2.3.2.2). Genes: ggt (COO92_04290, A0A2N3L8Y3)
  an S-substituted glutathione + H2O = an S-substituted L-cysteinylglycine + L-glutamate [RHEA:59468]
  glutathione + H2O = L-cysteinylglycine + L-glutamate [RHEA:28807]
  an N-terminal (5-L-glutamyl)-[peptide] + an alpha-amino acid = 5-L-glutamyl amino acid + an N-terminal L-alpha-aminoacyl-[peptide] [RHEA:23904]
